Isoleucine biosynthesis from threonine

Organism: Pinus taeda
Source: Plant Reactome R-PTA-1119460; GO: L-isoleucine biosynthetic process (GO:1901705)

Inferred computationally, by protein orthology, from the curated rice pathway; names of forms and residue numbers follow that pathway's proteins.

Parent pathway: Amino acid biosynthesis

Steps in order:

Step 1: threonine ammonia-lyase
L-Thr => 2OBUTA + NH3
Location: cytosol
Catalysed by: PITA_000060911-RA, threonine deaminase activity (EC 4.3.1.19)
Where:
  L-Thr = L-threonine zwitterion
  2OBUTA = 2-oxobutanoate
Leads to: step 2

Step 2: acetolactate synthase
2OBUTA + PYR => 2-aceto-2-hydroxy-butyrate + CO2
Location: cytosol
Catalysed by: acetolactate synthase, acetolactate synthase activity (EC 2.2.1.6)
Where:
  PYR = pyruvate
  2-aceto-2-hydroxy-butyrate = (S)-2-acetyl-2-hydroxybutanoic acid
  acetolactate synthase = any of PITA_000020381-RA, Homologues of thiamine pyrophosphate enzyme (LOC_OS02G30630.1), PITA_000015672-RA, PITA_000007916-RA
  Homologues of thiamine pyrophosphate enzyme (LOC_OS02G30630.1) = any of PITA_000076086-RA, PITA_000058882-RA, PITA_000093007-RA
Leads to: step 3

Step 3: ketol-acid reductoisomerase
2-aceto-2-hydroxy-butyrate + NADPH + H+ => 2,3-dihydroxy-3-methylvalerate + NADP+
Location: cytosol
Catalysed by: Homologues of ketol-acid reductoisomerase (LOC_OS05G49800.1), ketol-acid reductoisomerase activity (EC 1.1.1.86)
Where:
  2,3-dihydroxy-3-methylvalerate = (2R,3R)-2,3-dihydroxy-3-methylpentanoic acid
  Homologues of ketol-acid reductoisomerase (LOC_OS05G49800.1) = any of PITA_000009028-RA, PITA_000003787-RA
Leads to: step 4

Step 4: dihydroxy-acid dehydratase
2,3-dihydroxy-3-methylvalerate => 2-keto-3-methyl-valerate + H2O
Location: cytosol
Catalysed by: PITA_000017767-RA, dihydroxy-acid dehydratase activity (EC 4.2.1.9)
Where:
  2-keto-3-methyl-valerate = (S)-3-methyl-2-oxovaleric acid
Leads to: step 5

Step 5: branched-chain amino acid aminotransferase
2-keto-3-methyl-valerate + L-Glu => L-Ile + 2OG
Location: cytosol
Catalysed by: Homologues of aminotransferase domain containing protein (LOC_OS04G47190.1), branched-chain-amino-acid:2-oxoglutarate transaminase activity (EC 2.6.1.42)
Where:
  L-Glu = L-glutamate(1-)
  L-Ile = L-isoleucine zwitterion
  2OG = 2-oxoglutarate(2-)
  Homologues of aminotransferase domain containing protein (LOC_OS04G47190.1) = any of PITA_000009128-RA, PITA_000009129-RA

Participating genes (12): PITA_000003787-RA, PITA_000007916-RA, PITA_000009028-RA, PITA_000009128-RA, PITA_000009129-RA, PITA_000015672-RA, PITA_000017767-RA, PITA_000020381-RA, PITA_000058882-RA, PITA_000060911-RA, PITA_000076086-RA, PITA_000093007-RA